Lysine biosynthesis - Streptomyces bathyalis
KEGG pathway sbat00300
Organism: Streptomyces bathyalis (Prokaryotes > Bacteria > Actinomycetota > Streptomyces)
The steps and any description are KEGG's general ones. This genome's genes are matched to them by orthology.
Class: Metabolism > Amino acid metabolism

## Lysine biosynthesis, succinyl-DAP pathway, aspartate => lysine (module M00016, complete in this genome)
Step 1: L-Aspartate => 4-Phospho-L-aspartate. ATP + L-Aspartate <=> ADP + 4-Phospho-L-aspartate (R00480, EC 2.7.2.4). Catalysed by aspartate kinase: G4Z16_14470.
Step 2: 4-Phospho-L-aspartate => L-Aspartate 4-semialdehyde. L-Aspartate 4-semialdehyde + Orthophosphate + NADP+ <=> 4-Phospho-L-aspartate + NADPH + H+ (R02291, EC 1.2.1.11). Catalysed by aspartate-semialdehyde dehydrogenase: G4Z16_14465, G4Z16_27810.
Step 3: L-Aspartate 4-semialdehyde => (2S,4S)-4-Hydroxy-2,3,4,5-tetrahydrodipicolinate. L-Aspartate 4-semialdehyde + Pyruvate <=> (2S,4S)-4-Hydroxy-2,3,4,5-tetrahydrodipicolinate + H2O (R10147, EC 4.3.3.7). Catalysed by 4-hydroxy-tetrahydrodipicolinate synthase: dapA (G4Z16_05455), G4Z16_05525, dapA (G4Z16_07310), dapA (G4Z16_15255), G4Z16_16940.
Step 4: (2S,4S)-4-Hydroxy-2,3,4,5-tetrahydrodipicolinate => 2,3,4,5-Tetrahydrodipicolinate. 2,3,4,5-Tetrahydrodipicolinate + NAD+ + H2O <=> (2S,4S)-4-Hydroxy-2,3,4,5-tetrahydrodipicolinate + NADH + H+ (R04198, EC 1.17.1.8). Catalysed by 4-hydroxy-tetrahydrodipicolinate reductase: G4Z16_01750, G4Z16_07335. Alternatively: 2,3,4,5-Tetrahydrodipicolinate + NADP+ + H2O <=> (2S,4S)-4-Hydroxy-2,3,4,5-tetrahydrodipicolinate + NADPH + H+ (R04199, EC 1.17.1.8). Catalysed by 4-hydroxy-tetrahydrodipicolinate reductase: G4Z16_01750, G4Z16_07335.
Step 5: 2,3,4,5-Tetrahydrodipicolinate => N-Succinyl-2-L-amino-6-oxoheptanedioate. Succinyl-CoA + 2,3,4,5-Tetrahydrodipicolinate + H2O <=> CoA + N-Succinyl-2-L-amino-6-oxoheptanedioate (R04365, EC 2.3.1.117). Catalysed by 2,3,4,5-tetrahydropyridine-2,6-dicarboxylate N-succinyltransferase: dapD (G4Z16_27090).
Step 6: N-Succinyl-2-L-amino-6-oxoheptanedioate <=> N-Succinyl-LL-2,6-diaminoheptanedioate. N-Succinyl-LL-2,6-diaminoheptanedioate + 2-Oxoglutarate <=> N-Succinyl-2-L-amino-6-oxoheptanedioate + L-Glutamate (R04475, EC 2.6.1.17). Catalysed by acetylornithine/N-succinyldiaminopimelate aminotransferase: G4Z16_29030; N-succinyldiaminopimelate aminotransferase: G4Z16_17485.
Step 7: N-Succinyl-LL-2,6-diaminoheptanedioate => LL-2,6-Diaminoheptanedioate. N-Succinyl-LL-2,6-diaminoheptanedioate + H2O <=> Succinate + LL-2,6-Diaminoheptanedioate (R02734, EC 3.5.1.18). Catalysed by succinyl-diaminopimelate desuccinylase: G4Z16_02115, G4Z16_10365, G4Z16_31255.
Step 8: LL-2,6-Diaminoheptanedioate <=> meso-2,6-Diaminoheptanedioate (R02735, EC 5.1.1.7). Catalysed by diaminopimelate epimerase: G4Z16_07030.
Step 9: meso-2,6-Diaminoheptanedioate => L-Lysine. meso-2,6-Diaminoheptanedioate <=> L-Lysine + CO2 (R00451, EC 4.1.1.20). Catalysed by diaminopimelate decarboxylase: lysA (G4Z16_09215), G4Z16_21310.

## Further reactions
* meso-2,6-Diaminoheptanedioate => UDP-N-acetylmuramoyl-L-alanyl-gamma-D-glutamyl-meso-2,6-diaminopimelate. ATP + UDP-N-acetylmuramoyl-L-alanyl-D-glutamate + meso-2,6-Diaminoheptanedioate <=> ADP + Orthophosphate + UDP-N-acetylmuramoyl-L-alanyl-gamma-D-glutamyl-meso-2,6-diaminopimelate (R02788, EC 6.3.2.13). Catalysed by UDP-N-acetylmuramoyl-L-alanyl-D-glutamate--2,6-diaminopimelate ligase: G4Z16_26210.
* UDP-N-acetylmuramoyl-L-alanyl-gamma-D-glutamyl-meso-2,6-diaminopimelate => UDP-N-acetylmuramoyl-L-alanyl-D-glutamyl-6-carboxy-L-lysyl-D-alanyl-D-alanine. ATP + UDP-N-acetylmuramoyl-L-alanyl-gamma-D-glutamyl-meso-2,6-diaminopimelate + D-Alanyl-D-alanine <=> ADP + Orthophosphate + UDP-N-acetylmuramoyl-L-alanyl-D-glutamyl-6-carboxy-L-lysyl-D-alanyl-D-alanine (R04617, EC 6.3.2.10). Catalysed by UDP-N-acetylmuramoyl-tripeptide--D-alanyl-D-alanine ligase: murF (G4Z16_26215).
* L-Homoserine <=> L-Aspartate 4-semialdehyde. L-Homoserine + NAD+ <=> L-Aspartate 4-semialdehyde + NADH + H+ (R01773, EC 1.1.1.3). Catalysed by homoserine dehydrogenase: G4Z16_09210.
* L-Homoserine <=> L-Aspartate 4-semialdehyde. L-Homoserine + NADP+ <=> L-Aspartate 4-semialdehyde + NADPH + H+ (R01775, EC 1.1.1.3). Catalysed by homoserine dehydrogenase: G4Z16_09210.

## Modules complete in this genome
* Lysine biosynthesis, succinyl-DAP pathway, aspartate => lysine (M00016)
